Isoleucine, leucine, valine biosynthesis in Candidatus Amoebophilus asiaticus 5a2

Genome GCF_000020565.1 (Bacteroidota); 2 of 11 orthologous groups present.

- IlvB, Acetolactate synthase large subunit (COG0028; EC 2.2.1.6): AASI_RS00565 (WP_012472332.1, 589 aa)
- AspB, Alanine aminotransferase (COG0436; EC 2.6.1.2): AASI_RS07315 (WP_316936673.1, 383 aa)
Not found in this genome: IlvA (COG1171), IlvH (COG0440), IlvC (COG0059), IlvD (COG0129), LeuA (COG0119), LeuC (COG0065), LeuD (COG0066), IlvE (COG0115), TyrB (COG1448)
